AMP biosynthesis via salvage pathway in Aphanothece sacrum FPU1

Class: Purine metabolism. Proteins placed by automatic annotation (unreviewed entries).

Sub-pathway: AMP from ADP
Step 1 of 1: adenylate kinase (EC 2.7.4.3). Genes: adk (AsFPU1_1295, A0A401IF44), adk (AsFPU1_4295, A0A401INP2)
  AMP + ATP = 2 ADP [RHEA:12973]

Sub-pathway: AMP from adenine
Step 1 of 1: adenine phosphoribosyltransferase (EC 2.4.2.7). Genes: apt (AsFPU1_3290, A0A401IKV3)
  AMP + diphosphate = 5-phospho-alpha-D-ribose 1-diphosphate + adenine [RHEA:16609]
